Aminobenzoate degradation - Rahnella victoriana
KEGG pathway rvc00627
Organism: Rahnella victoriana (Prokaryotes > Bacteria > Enterobacteria > Rahnella)
Genes are placed on KEGG's reference pathway by orthology. The organism may not use every step.
Class: Metabolism > Xenobiotics biodegradation and metabolism

Reactions:
- Benzoyl phosphate => Benzoate. Benzoyl phosphate + H2O <=> Benzoate + Orthophosphate (R01421, EC 3.6.1.7). Catalysed by acylphosphatase: yccX (J9880_15535).
- Phenol => 4-Hydroxybenzoate. 4-Hydroxybenzoate <=> Phenol + CO2 (R01238, EC 4.1.1.61). Catalysed by vanillate/4-hydroxybenzoate decarboxylase subunit C: J9880_22810; flavin prenyltransferase: J9880_12575, J9880_14000, J9880_23890; vanillate/4-hydroxybenzoate decarboxylase subunit D: J9880_22805.
- Gallate => 1,2,3-Trihydroxybenzene. Gallate <=> 1,2,3-Trihydroxybenzene + CO2 (R03247, EC 4.1.1.59). Catalysed by gallate decarboxylase subunit C: J9880_12570, J9880_23885.
- Gallate => (1E)-4-Oxobut-1-ene-1,2,4-tricarboxylate. Gallate + Oxygen <=> (1E)-4-Oxobut-1-ene-1,2,4-tricarboxylate (R09565, EC 1.13.11.57). Catalysed by gallate dioxygenase: J9880_20285.
